Fructose and mannose metabolism in Parvimonas sp. KA00067 (metagenomic species pangenome msp_1245)
Subsystem of Gut microbiome atlas model msp_1245, a genome-scale metabolic model of Parvimonas sp. KA00067 (metagenomic species pangenome msp_1245). It holds 8 reactions.
The model file names no subsystems; reactions are grouped by the subsystem or pathway that their identifiers have in BiGG, VMH, KEGG or MetaCyc, so a group may be only a fragment of its pathway.

- NAD + Sorbitol <-> NADH + H+ + D-Fructose in the cytosol. D-Glucitol:NAD+ 2-oxidoreductase (EC 1.1.1.14, 1.1.1.15), no gene assigned.
- D-fructose-1-phosphate -> Glycerone-phosphate + D-Glyceraldehyde in the cytosol. D-Fructose 1-phosphate D-glyceraldehyde-3-phosphate-lyase (EC 4.1.2.13), no gene assigned.
- ATP + L-Rhamnulose <-> ADP + L-Rhamnulose 1-phosphate in the cytosol. ATP:L-rhamnulose 1-phosphotransferase (EC 2.7.1.5), no gene assigned.
- L-Fucose <-> L-Fuculose in the cytosol. L-Fucose ketol-isomerase (EC 5.3.1.25), no gene assigned.
- ATP + L-Fuculose -> ADP + L-Fuculose1-phosphate in the cytosol. ATP:L-fuculose 1-phosphotransferase (EC 2.7.1.51), no gene assigned.
- H+ + D-Mannose + Protein N-pros-phosphohistidine -> D-mannose-6-phosphate + Protein histidine in the cytosol. Protein-N(pai)-phosphohistidine:sugar N(pai)-phosphotransferase (EC 2.7.1.69), no gene assigned.
- D-mannose-6-phosphate <-> D-Mannose1-phosphate in the cytosol. D-Mannose 6-phosphate 1,6-phosphomutase (EC 5.4.2.8), no gene assigned.
- GTP + D-Mannose1-phosphate <-> PPi + GDP-mannose in the cytosol. GTP:alpha-D-mannose-1-phosphate guanylyltransferase (EC 2.7.7.13), no gene assigned.